# beta-Lactam resistance - Radiobacillus kanasensis
KEGG pathway rax01501
Organism: Radiobacillus kanasensis (Prokaryotes > Bacteria > Bacilli > Radiobacillus)
Derived from the reference map by orthology, which does not show that the pathway is active here.
Class: Human Diseases > Drug resistance: antimicrobial

Interactions and regulation (reference wiring, genes placed by orthology):
* Key: -> activation, -| inhibition, => induced expression, =| repressed expression, --- binding, -+- dissociation, ..> indirect effect, -/- lost interaction, ... state change.
* beta-Lactam antibiotics -| KO561_10165 [mrcA]; KO561_12670 [pbp1b]; KO561_06075 [pbp2A]
* beta-Lactam antibiotics -> KO561_06385 [oppA] group (KO561_06385 [oppA], KO561_06390 [oppB], KO561_06395 [oppC], KO561_06400 [oppD], KO561_06405 [oppF]) (indirect effect)
* KO561_06385 [oppA] group -> KO561_16125 [nagZ] (indirect effect)

Genes:
* KO561_16125: glycoside hydrolase family 3 protein [K01207; EC 3.2.1.52]
* KO561_06385: peptide ABC transporter substrate-binding protein [K15580]
* KO561_06390: ABC transporter permease [K15581]
* KO561_06395: ABC transporter permease subunit [K15582]
* KO561_06400: ABC transporter ATP-binding protein [K15583]
* KO561_06405: ATP-binding cassette domain-containing protein [K10823]
* KO561_10165: PBP1A family penicillin-binding protein [K05366; EC 2.4.99.28, 3.4.16.4]
* KO561_12670: penicillin-binding protein [K03693]
* KO561_06075: PBP1A family penicillin-binding protein [K12555; EC 2.4.99.28, 3.4.16.4]
